Organism: Aquitalea palustris. Proteins placed by automatic annotation (unreviewed entries).

Member: carnitine monooxygenase (EC 1.14.13.239). Genes: EAY64_03140 (A0A454JMC2), EAY64_03150 (A0A454JMI1)
  (R)-carnitine + NADH + O2 + H(+) = (3R)-3-hydroxy-4-oxobutanoate + trimethylamine + NAD(+) + H2O [RHEA:55396]
  (R)-carnitine + NADPH + O2 + H(+) = (3R)-3-hydroxy-4-oxobutanoate + trimethylamine + NADP(+) + H2O [RHEA:55368]

Pathway: carnitine metabolism (amine and polyamine metabolism) in Aquitalea palustris.
